Teichoic acid biosynthesis - Virgibacillus salidurans
KEGG pathway vik00552
Organism: Virgibacillus salidurans (Prokaryotes > Bacteria > Bacilli > Virgibacillus)
Projected from a reference pathway through KEGG orthologs, so not all of it need apply to this organism.
Class: Metabolism > Glycan biosynthesis and metabolism

Reactions:
  di-trans,poly-cis-Undecaprenyl diphosphate => di-trans,poly-cis-Undecaprenyl phosphate. di-trans,poly-cis-Undecaprenyl diphosphate + H2O <=> di-trans,poly-cis-Undecaprenyl phosphate + Orthophosphate (R05627, EC 3.6.1.27). Catalysed by undecaprenyl-diphosphatase: KFZ58_04000, KFZ58_07040.
  UDP-N-acetyl-D-glucosamine + di-trans,poly-cis-Undecaprenyl phosphate => beta-GlcNAc-P-undecaprenol. UDP-N-acetyl-D-glucosamine + di-trans,poly-cis-Undecaprenyl phosphate <=> UDP + beta-GlcNAc-P-undecaprenol (R12808). Catalysed by lipoteichoic acid polyisoprenyl-phosphate beta-N-acetylglucosaminyltransferase: KFZ58_03050.
  beta-GlcNAc-P-undecaprenol + Polyglycerolphosphate lipoteichoic acid => (DAG)1 (Glc)2 (GlcNAc)1 (Gro)2 (*)1 (P)2. n beta-GlcNAc-P-undecaprenol + Polyglycerolphosphate lipoteichoic acid <=> n di-trans,poly-cis-Undecaprenyl phosphate + G13185 (R12811). Catalysed by lipoteichoic acid glycosylation protein: KFZ58_03060.
  UDP-N-acetyl-D-glucosamine + di-trans,poly-cis-Undecaprenyl phosphate => N-Acetyl-alpha-D-glucosaminyl-diphospho-ditrans,octacis-undecaprenol. UDP-N-acetyl-D-glucosamine + di-trans,poly-cis-Undecaprenyl phosphate <=> N-Acetyl-alpha-D-glucosaminyl-diphospho-ditrans,octacis-undecaprenol + UMP (R12859, EC 2.7.8.33). Catalysed by UDP-GlcNAc:undecaprenyl-phosphate/decaprenyl-phosphate GlcNAc-1-phosphate transferase: KFZ58_16155, KFZ58_16485.
  UDP-N-acetyl-alpha-D-glucosamine => UDP-2-acetamido-4-dehydro-2,6-dideoxyglucose. UDP-N-acetyl-alpha-D-glucosamine <=> UDP-2-acetamido-4-dehydro-2,6-dideoxyglucose + H2O (R10266, EC 4.2.1.135). Catalysed by UDP-N-acetylglucosamine 4,6-dehydratase: KFZ58_15770.
  Phosphatidylglycerol + Glc2-DAG => GroP-Glc2DAG. Phosphatidylglycerol + Glc2-DAG <=> 1,2-Diacyl-sn-glycerol + GroP-Glc2DAG (R12900, EC 2.7.8.20). Catalysed by lipoteichoic acid synthase: KFZ58_10385, KFZ58_16170.
  Phosphatidylglycerol + GroP-Glc2DAG => Polyglycerolphosphate lipoteichoic acid. n Phosphatidylglycerol + GroP-Glc2DAG <=> n 1,2-Diacyl-sn-glycerol + Polyglycerolphosphate lipoteichoic acid (R12901). Catalysed by lipoteichoic acid synthase: KFZ58_10385, KFZ58_16170.
  Phosphatidylglycerol + GroP-Gal-Glc-DAG => Polyglycerolphosphate lipoteichoic acid. n Phosphatidylglycerol + GroP-Gal-Glc-DAG <=> n 1,2-Diacyl-sn-glycerol + Polyglycerolphosphate lipoteichoic acid (R12813). Catalysed by lipoteichoic acid synthase: KFZ58_10385, KFZ58_16170.

Other genes on the map:
  KFZ58_13220: LCP family protein [K01005; EC 2.7.8.-]
  KFZ58_16005: LCP family protein [K01005; EC 2.7.8.-]
  KFZ58_16150: LCP family protein [K01005; EC 2.7.8.-]
